isovaleric acidemia
Mus musculus, Rat Genome Database disease ontology annotations

An organic acidemia that disrupts or prevents normal metabolism of the branched-chain amino acid leucine.

Identifier: DOID:14753
Synonyms: isovaleric acid CoA dehydrogenase deficiency; isovaleric acidemia, type I; Isovaleric Acidemia, Type II; Isovaleric Acidemia, Type III; isovaleric aciduria; Isovaleryl CoA carboxylase deficiency
Parent terms: is a organic acidemia; is a amino acid metabolic disorder
Evidence codes: ISO sequence orthology

Genes annotated directly (1):
- Ivd (isovaleryl coenzyme A dehydrogenase): ISO from CTD; ISO from OMIM; ISO from ClinVar PMID:10677295
